Glycogen biosynthesis in Fusarium verticillioides 7600

Class: Glycan biosynthesis. Proteins placed by automatic annotation (unreviewed entries).

Member: glycogen(starch) synthase (EC 2.4.1.11). Genes: FVEG_05164 (W7MGK2)
  [(1->4)-alpha-D-glucosyl](n) + UDP-alpha-D-glucose = [(1->4)-alpha-D-glucosyl](n+1) + UDP + H(+) [RHEA:18549]
Other members. Genes: FVEG_11351 (W7MNM5)
